Organism: Tarenaya hassleriana
Source: PlantRegMap
Method: promoter scan with the factor's binding motif, no further support

Genes with the motif in their promoter (1936):
LOC104798337, LOC104798347, LOC104798365, LOC104798395, LOC104798428, LOC104798441, LOC104798452, LOC104798469, LOC104798473, LOC104798475, LOC104798516, LOC104798521, LOC104798526, LOC104798536, LOC104798555, LOC104798565, LOC104798567, LOC104798582, LOC104798595, LOC104798616, LOC104798619, LOC104798647, LOC104798661, LOC104798681, LOC104798682,
LOC104798687, LOC104798690, LOC104798696, LOC104798752, LOC104798793, LOC104798799, LOC104798806, LOC104798831, LOC104798840, LOC104798861, LOC104798870, LOC104798871, LOC104798879, LOC104798881, LOC104798891, LOC104798918, LOC104798932, LOC104798939, LOC104798940, LOC104799026, LOC104799049, LOC104799073, LOC104799127, LOC104799134, LOC104799144,
LOC104799157, LOC104799164, LOC104799165, LOC104799179, LOC104799186, LOC104799195, LOC104799263, LOC104799267, LOC104799372, LOC104799432, LOC104799460, LOC104799464, LOC104799498, LOC104799500, LOC104799523, LOC104799527, LOC104799574, LOC104799576, LOC104799647, LOC104799670, LOC104799681, LOC104799729, LOC104799734, LOC104799735, LOC104799764,
LOC104799785, LOC104799788, LOC104799794, LOC104799813, LOC104799814, LOC104799815, LOC104799825, LOC104799828, LOC104799831, LOC104799834, LOC104799861, LOC104799862, LOC104799870, LOC104799872, LOC104799891, LOC104799892, LOC104799895, LOC104799898, LOC104799900, LOC104799941, LOC104799944, LOC104799973, LOC104799987, LOC104799990, LOC104800012,
LOC104800019, LOC104800020, LOC104800026, LOC104800033, LOC104800043, LOC104800053, LOC104800054, LOC104800081, LOC104800083, LOC104800085, LOC104800095, LOC104800108, LOC104800118, LOC104800122, LOC104800130, LOC104800134, LOC104800147, LOC104800187, LOC104800192, LOC104800193, LOC104800220, LOC104800223, LOC104800261, LOC104800270, LOC104800277,
LOC104800329, LOC104800336, LOC104800338, LOC104800339, LOC104800349, LOC104800366, LOC104800368, LOC104800385, LOC104800388, LOC104800401, LOC104800403, LOC104800410, LOC104800415, LOC104800433, LOC104800448, LOC104800462, LOC104800472, LOC104800474, LOC104800481, LOC104800491, LOC104800525, LOC104800532, LOC104800533, LOC104800557, LOC104800561,
LOC104800575, LOC104800579, LOC104800580, LOC104800582, LOC104800596, LOC104800624, LOC104800625, LOC104800649, LOC104800679, LOC104800708, LOC104800727, LOC104800752, LOC104800779, LOC104800808, LOC104800818, LOC104800830, LOC104800838, LOC104800854, LOC104800906, LOC104800907, LOC104800913, LOC104800957, LOC104800984, LOC104800992, LOC104801020,
LOC104801043, LOC104801053, LOC104801065, LOC104801075, LOC104801079, LOC104801085, LOC104801105, LOC104801118, LOC104801129, LOC104801143, LOC104801146, LOC104801147, LOC104801148, LOC104801154, LOC104801163, LOC104801180, LOC104801208, LOC104801231, LOC104801243, LOC104801259, LOC104801263, LOC104801274, LOC104801295, LOC104801296, LOC104801330,
LOC104801332, LOC104801343, LOC104801349, LOC104801354, LOC104801355, LOC104801373, LOC104801380, LOC104801410, LOC104801413, LOC104801422, LOC104801441, LOC104801465, LOC104801469, LOC104801517, LOC104801523, LOC104801526, LOC104801540, LOC104801559, LOC104801562, LOC104801567, LOC104801576, LOC104801586, LOC104801611, LOC104801613, LOC104801614,
LOC104801647, LOC104801653, LOC104801673, LOC104801674, LOC104801683, LOC104801687, LOC104801688, LOC104801691, LOC104801708, LOC104801726, LOC104801748, LOC104801752, LOC104801754, LOC104801760, LOC104801809, LOC104801814, LOC104801850, LOC104801866, LOC104801873, LOC104801875, LOC104801882, LOC104801908, LOC104801929, LOC104801935, LOC104801952,
LOC104801958, LOC104801982, LOC104801983, LOC104801992, LOC104801993, LOC104801995, LOC104802017, LOC104802019, LOC104802065, LOC104802066, LOC104802097, LOC104802099, LOC104802122, LOC104802138, LOC104802157, LOC104802176, LOC104802180, LOC104802209, LOC104802213, LOC104802216, LOC104802228, LOC104802241, LOC104802244, LOC104802245, LOC104802279,
LOC104802288, LOC104802292, LOC104802306, LOC104802307, LOC104802308, LOC104802366, LOC104802398, LOC104802442, LOC104802451, LOC104802456, LOC104802464, LOC104802478, LOC104802495, LOC104802506, LOC104802509, LOC104802519, LOC104802567, LOC104802594, LOC104802600, LOC104802601, LOC104802606, LOC104802614, LOC104802618, LOC104802630, LOC104802642,
LOC104802664, LOC104802669, LOC104802692, LOC104802694, LOC104802734, LOC104802735, LOC104802739, LOC104802751, LOC104802753, LOC104802769, LOC104802798, LOC104802823, LOC104802829, LOC104802837, LOC104802840, LOC104802850, LOC104802867, LOC104802883, LOC104802895, LOC104802901, LOC104802905, LOC104802916, LOC104802925, LOC104802952, LOC104802960,
LOC104802965, LOC104802973, LOC104802977, LOC104802983, LOC104802985, LOC104802988, LOC104802993, LOC104802995, LOC104803031, LOC104803057, LOC104803067, LOC104803077, LOC104803082, LOC104803085, LOC104803111, LOC104803112, LOC104803115, LOC104803116, LOC104803117, LOC104803121, LOC104803135, LOC104803156, LOC104803185, LOC104803186, LOC104803189,
LOC104803192, LOC104803233, LOC104803237, LOC104803278, LOC104803288, LOC104803314, LOC104803337, LOC104803407, LOC104803413, LOC104803418, LOC104803421, LOC104803422, LOC104803427, LOC104803443, LOC104803452, LOC104803494, LOC104803501, LOC104803509, LOC104803514, LOC104803546, LOC104803553, LOC104803594, LOC104803599, LOC104803626, LOC104803633,
LOC104803693, LOC104803711, LOC104803717, LOC104803721, LOC104803725, LOC104803731, LOC104803734, LOC104803740, LOC104803748, LOC104803770, LOC104803779, LOC104803834, LOC104803835, LOC104803856, LOC104803864, LOC104803866, LOC104803868, LOC104803889, LOC104803891, LOC104803896, LOC104803905, LOC104803923, LOC104803945, LOC104803961, LOC104803963,
LOC104803970, LOC104803974, LOC104804038, LOC104804039, LOC104804044, LOC104804052, LOC104804053, LOC104804078, LOC104804121, LOC104804130, LOC104804133, LOC104804141, LOC104804145, LOC104804180, LOC104804191, LOC104804214, LOC104804216, LOC104804234, LOC104804242, LOC104804243, LOC104804246, LOC104804261, LOC104804275, LOC104804309, LOC104804333,
LOC104804339, LOC104804342, LOC104804357, LOC104804372, LOC104804426, LOC104804453, LOC104804455, LOC104804484, LOC104804508, LOC104804511, LOC104804513, LOC104804526, LOC104804531, LOC104804545, LOC104804556, LOC104804557, LOC104804560, LOC104804576, LOC104804586, LOC104804621, LOC104804635, LOC104804636, LOC104804640, LOC104804649, LOC104804651,
LOC104804659, LOC104804660, LOC104804671, LOC104804681, LOC104804711, LOC104804721, LOC104804727, LOC104804816, LOC104804833, LOC104804835, LOC104804859, LOC104804861, LOC104804879, LOC104804883, LOC104804896, LOC104804920, LOC104804938, LOC104804946, LOC104804963, LOC104804966, LOC104804983, LOC104804989, LOC104804994, LOC104804995, LOC104804997,
LOC104805007, LOC104805008, LOC104805052, LOC104805054, LOC104805057, LOC104805063, LOC104805066, LOC104805081, LOC104805090, LOC104805095, LOC104805112, LOC104805130, LOC104805134, LOC104805135, LOC104805140, LOC104805142, LOC104805147, LOC104805256, LOC104805313, LOC104805314, LOC104805348, LOC104805372, LOC104805378, LOC104805397, LOC104805431,
LOC104805442, LOC104805476, LOC104805496, LOC104805500, LOC104805502, LOC104805532, LOC104805533, LOC104805555, LOC104805557, LOC104805571, LOC104805578, LOC104805579, LOC104805583, LOC104805631, LOC104805653, LOC104805660, LOC104805668, LOC104805673, LOC104805676, LOC104805714, LOC104805721, LOC104805726, LOC104805730, LOC104805768, LOC104805792,
LOC104805801, LOC104805803, LOC104805806, LOC104805865, LOC104805893, LOC104805907, LOC104805921, LOC104805931, LOC104805943, LOC104805946, LOC104805952, LOC104805958, LOC104806002, LOC104806011, LOC104806020, LOC104806023, LOC104806031, LOC104806035, LOC104806050, LOC104806055, LOC104806057, LOC104806058, LOC104806066, LOC104806088, LOC104806089,
LOC104806098, LOC104806129, LOC104806134, LOC104806159, LOC104806191, LOC104806201, LOC104806217, LOC104806233, LOC104806240, LOC104806276, LOC104806278, LOC104806337, LOC104806371, LOC104806372, LOC104806376, LOC104806393, LOC104806404, LOC104806412, LOC104806431, LOC104806452, LOC104806478, LOC104806497, LOC104806519, LOC104806521, LOC104806587,
LOC104806620, LOC104806659, LOC104806664, LOC104806666, LOC104806689, LOC104806690, LOC104806699, LOC104806747, LOC104806748, LOC104806749, LOC104806750, LOC104806752, LOC104806756, LOC104806758, LOC104806791, LOC104806793, LOC104806815, LOC104806819, LOC104806829, LOC104806854, LOC104806876, LOC104806882, LOC104806901, LOC104806932, LOC104806934,
LOC104806935, LOC104806936, LOC104806937, LOC104806938, LOC104806952, LOC104806955, LOC104806975, LOC104806983, LOC104806990, LOC104807002, LOC104807044, LOC104807045, LOC104807046, LOC104807047, LOC104807080, LOC104807088, LOC104807098, LOC104807106, LOC104807114, LOC104807122, LOC104807145, LOC104807175, LOC104807183, LOC104807246, LOC104807275,
LOC104807285, LOC104807289, LOC104807345, LOC104807359, LOC104807361, LOC104807363, LOC104807365, LOC104807380, LOC104807429, LOC104807432, LOC104807442, LOC104807459, LOC104807464, LOC104807500, LOC104807569, LOC104807581, LOC104807611, LOC104807678, LOC104807679, LOC104807701, LOC104807722, LOC104807737, LOC104807738, LOC104807765, LOC104807772,
LOC104807777, LOC104807781, LOC104807782, LOC104807794, LOC104807801, LOC104807806, LOC104807835, LOC104807837, LOC104807843, LOC104807872, LOC104807883, LOC104807895, LOC104807905, LOC104807906, LOC104807941, LOC104807942, LOC104807955, LOC104807990, LOC104808005, LOC104808069, LOC104808081, LOC104808118, LOC104808152, LOC104808192, LOC104808196,
LOC104808203, LOC104808209, LOC104808222, LOC104808223, LOC104808224, LOC104808236, LOC104808272, LOC104808274, LOC104808294, LOC104808312, LOC104808314, LOC104808315, LOC104808317, LOC104808321, LOC104808324, LOC104808334, LOC104808337, LOC104808338, LOC104808339, LOC104808340, LOC104808344, LOC104808359, LOC104808362, LOC104808366, LOC104808378,
LOC104808382, LOC104808401, LOC104808411, LOC104808439, LOC104808465, LOC104808488, LOC104808512, LOC104808545, LOC104808558, LOC104808559, LOC104808560, LOC104808568, LOC104808581, LOC104808585, LOC104808623, LOC104808680, LOC104808732, LOC104808752, LOC104808760, LOC104808763, LOC104808776, LOC104808809, LOC104808814, LOC104808852, LOC104808854,
LOC104808856, LOC104808857, LOC104808899, LOC104808917, LOC104808925, LOC104808927, LOC104808948, LOC104808974, LOC104808993, LOC104808994, LOC104809003, LOC104809011, LOC104809012, LOC104809028, LOC104809029, LOC104809076, LOC104809077, LOC104809095, LOC104809096, LOC104809117, LOC104809130, LOC104809168, LOC104809180, LOC104809229, LOC104809254,
LOC104809286, LOC104809312, LOC104809318, LOC104809323, LOC104809335, LOC104809376, LOC104809377, LOC104809384, LOC104809392, LOC104809416, LOC104809417, LOC104809424, LOC104809457, LOC104809476, LOC104809515, LOC104809521, LOC104809527, LOC104809537, LOC104809541, LOC104809542, LOC104809576, LOC104809639, LOC104809662, LOC104809664, LOC104809673,
LOC104809691, LOC104809697, LOC104809714, LOC104809735, LOC104809783, LOC104809788, LOC104809801, LOC104809818, LOC104809841, LOC104809850, LOC104809861, LOC104809922, LOC104809939, LOC104809952, LOC104809956, LOC104809988, LOC104809996, LOC104810094, LOC104810138, LOC104810150, LOC104810156, LOC104810189, LOC104810196, LOC104810207, LOC104810213,
LOC104810229, LOC104810247, LOC104810256, LOC104810263, LOC104810272, LOC104810277, LOC104810330, LOC104810354, LOC104810358, LOC104810394, LOC104810401, LOC104810437, LOC104810481, LOC104810489, LOC104810520, LOC104810557, LOC104810580, LOC104810581, LOC104810588, LOC104810609, LOC104810610, LOC104810619, LOC104810635, LOC104810695, LOC104810710,
LOC104810713, LOC104810732, LOC104810778, LOC104810823, LOC104810826, LOC104810828, LOC104810829, LOC104810832, LOC104810835, LOC104810873, LOC104810882, LOC104810890, LOC104810923, LOC104810930, LOC104810939, LOC104810951, LOC104810973, LOC104811004, LOC104811045, LOC104811047, LOC104811089, LOC104811090, LOC104811098, LOC104811112, LOC104811113,
LOC104811116, LOC104811128, LOC104811134, LOC104811148, LOC104811155, LOC104811156, LOC104811163, LOC104811177, LOC104811188, LOC104811203, LOC104811211, LOC104811222, LOC104811227, LOC104811245, LOC104811248, LOC104811278, LOC104811295, LOC104811296, LOC104811309, LOC104811314, LOC104811315, LOC104811319, LOC104811320, LOC104811326, LOC104811335,
LOC104811389, LOC104811392, LOC104811402, LOC104811481, LOC104811499, LOC104811513, LOC104811514, LOC104811516, LOC104811522, LOC104811533, LOC104811561, LOC104811602, LOC104811623, LOC104811624, LOC104811635, LOC104811641, LOC104811676, LOC104811689, LOC104811692, LOC104811711, LOC104811737, LOC104811754, LOC104811760, LOC104811789, LOC104811797,
LOC104811801, LOC104811805, LOC104811836, LOC104811841, LOC104811884, LOC104811885, LOC104811886, LOC104811908, LOC104811912, LOC104811956, LOC104812019, LOC104812020, LOC104812043, LOC104812067, LOC104812100, LOC104812128, LOC104812143, LOC104812169, LOC104812172, LOC104812195, LOC104812206, LOC104812212, LOC104812260, LOC104812266, LOC104812293,
LOC104812304, LOC104812315, LOC104812323, LOC104812358, LOC104812361, LOC104812400, LOC104812403, LOC104812443, LOC104812445, LOC104812448, LOC104812467, LOC104812493, LOC104812494, LOC104812495, LOC104812499, LOC104812551, LOC104812562, LOC104812580, LOC104812590, LOC104812617, LOC104812620, LOC104812645, LOC104812695, LOC104812710, LOC104812711,
LOC104812731, LOC104812780, LOC104812781, LOC104812790, LOC104812824, LOC104812851, LOC104812875, LOC104812896, LOC104812931, LOC104812943, LOC104812949, LOC104812953, LOC104813000, LOC104813014, LOC104813015, LOC104813019, LOC104813030, LOC104813048, LOC104813054, LOC104813097, LOC104813156, LOC104813168, LOC104813174, LOC104813193, LOC104813217,
LOC104813246, LOC104813248, LOC104813262, LOC104813263, LOC104813268, LOC104813274, LOC104813277, LOC104813290, LOC104813308, LOC104813311, LOC104813337, LOC104813339, LOC104813351, LOC104813361, LOC104813392, LOC104813427, LOC104813430, LOC104813453, LOC104813457, LOC104813509, LOC104813519, LOC104813540, LOC104813578, LOC104813583, LOC104813596,
LOC104813597, LOC104813623, LOC104813624, LOC104813675, LOC104813680, LOC104813681, LOC104813692, LOC104813746, LOC104813780, LOC104813822, LOC104813864, LOC104813865, LOC104813866, LOC104813896, LOC104813900, LOC104813923, LOC104813928, LOC104813965, LOC104813992, LOC104814006, LOC104814021, LOC104814035, LOC104814037, LOC104814052, LOC104814058,
LOC104814063, LOC104814093, LOC104814106, LOC104814110, LOC104814113, LOC104814127, LOC104814128, LOC104814134, LOC104814163, LOC104814172, LOC104814194, LOC104814203, LOC104814206, LOC104814233, LOC104814276, LOC104814295, LOC104814340, LOC104814366, LOC104814368, LOC104814374, LOC104814395, LOC104814397, LOC104814410, LOC104814414, LOC104814415,
LOC104814416, LOC104814417, LOC104814436, LOC104814440, LOC104814441, LOC104814462, LOC104814481, LOC104814486, LOC104814493, LOC104814497, LOC104814514, LOC104814542, LOC104814567, LOC104814570, LOC104814572, LOC104814573, LOC104814574, LOC104814599, LOC104814601, LOC104814629, LOC104814664, LOC104814679, LOC104814682, LOC104814697, LOC104814701,
LOC104814709, LOC104814729, LOC104814747, LOC104814808, LOC104814812, LOC104814857, LOC104814860, LOC104814861, LOC104814862, LOC104814916, LOC104814926, LOC104814935, LOC104814951, LOC104814957, LOC104814993, LOC104814996, LOC104815021, LOC104815042, LOC104815089, LOC104815093, LOC104815151, LOC104815152, LOC104815162, LOC104815183, LOC104815190,
LOC104815193, LOC104815204, LOC104815210, LOC104815213, LOC104815253, LOC104815254, LOC104815282, LOC104815292, LOC104815293, LOC104815349, LOC104815355, LOC104815392, LOC104815409, LOC104815419, LOC104815420, LOC104815451, LOC104815455, LOC104815470, LOC104815472, LOC104815506, LOC104815539, LOC104815549, LOC104815567, LOC104815582, LOC104815601,
LOC104815632, LOC104815645, LOC104815652, LOC104815663, LOC104815664, LOC104815732, LOC104815753, LOC104815758, LOC104815774, LOC104815777, LOC104815796, LOC104815802, LOC104815816, LOC104815824, LOC104815840, LOC104815866, LOC104815867, LOC104815877, LOC104815883, LOC104815890, LOC104815902, LOC104815925, LOC104815938, LOC104815941, LOC104815942,
LOC104815960, LOC104815972, LOC104816043, LOC104816049, LOC104816064, LOC104816068, LOC104816073, LOC104816077, LOC104816084, LOC104816093, LOC104816099, LOC104816105, LOC104816125, LOC104816135, LOC104816146, LOC104816164, LOC104816180, LOC104816205, LOC104816254, LOC104816295, LOC104816309, LOC104816314, LOC104816319, LOC104816327, LOC104816340,
LOC104816346, LOC104816350, LOC104816369, LOC104816380, LOC104816394, LOC104816396, LOC104816407, LOC104816411, LOC104816439, LOC104816440, LOC104816441, LOC104816471, LOC104816479, LOC104816480, LOC104816487, LOC104816497, LOC104816501, LOC104816539, LOC104816542, LOC104816547, LOC104816551, LOC104816561, LOC104816595, LOC104816601, LOC104816605,
LOC104816616, LOC104816617, LOC104816622, LOC104816628, LOC104816676, LOC104816692, LOC104816709, LOC104816710, LOC104816734, LOC104816735, LOC104816740, LOC104816742, LOC104816811, LOC104816820, LOC104816822, LOC104816823, LOC104816829, LOC104816857, LOC104816951, LOC104816965, LOC104816972, LOC104816986, LOC104816991, LOC104816997, LOC104817001,
LOC104817014, LOC104817039, LOC104817040, LOC104817045, LOC104817046, LOC104817079, LOC104817101, LOC104817102, LOC104817118, LOC104817129, LOC104817132, LOC104817166, LOC104817202, LOC104817205, LOC104817206, LOC104817242, LOC104817253, LOC104817296, LOC104817312, LOC104817338, LOC104817371, LOC104817396, LOC104817405, LOC104817428, LOC104817441,
LOC104817445, LOC104817448, LOC104817449, LOC104817453, LOC104817474, LOC104817481, LOC104817484, LOC104817486, LOC104817489, LOC104817491, LOC104817497, LOC104817498, LOC104817505, LOC104817517, LOC104817547, LOC104817555, LOC104817556, LOC104817561, LOC104817586, LOC104817596, LOC104817597, LOC104817627, LOC104817665, LOC104817674, LOC104817738,
LOC104817753, LOC104817780, LOC104817791, LOC104817810, LOC104817826, LOC104817837, LOC104817856, LOC104817947, LOC104817949, LOC104817950, LOC104817979, LOC104817980, LOC104818025, LOC104818048, LOC104818065, LOC104818068, LOC104818101, LOC104818103, LOC104818105, LOC104818129, LOC104818130, LOC104818136, LOC104818176, LOC104818184, LOC104818219,
LOC104818220, LOC104818222, LOC104818230, LOC104818237, LOC104818243, LOC104818255, LOC104818268, LOC104818286, LOC104818290, LOC104818311, LOC104818315, LOC104818323, LOC104818331, LOC104818342, LOC104818349, LOC104818358, LOC104818389, LOC104818404, LOC104818413, LOC104818440, LOC104818442, LOC104818445, LOC104818476, LOC104818482, LOC104818511,
LOC104818512, LOC104818513, LOC104818515, LOC104818524, LOC104818525, LOC104818528, LOC104818529, LOC104818530, LOC104818550, LOC104818551, LOC104818558, LOC104818579, LOC104818606, LOC104818608, LOC104818616, LOC104818625, LOC104818635, LOC104818648, LOC104818662, LOC104818670, LOC104818679, LOC104818689, LOC104818690, LOC104818693, LOC104818697,
LOC104818698, LOC104818700, LOC104818726, LOC104818727, LOC104818759, LOC104818760, LOC104818790, LOC104818804, LOC104818820, LOC104818825, LOC104818838, LOC104818841, LOC104818860, LOC104818917, LOC104818927, LOC104818935, LOC104818963, LOC104818964, LOC104819027, LOC104819036, LOC104819037, LOC104819048, LOC104819081, LOC104819087, LOC104819092,
LOC104819104, LOC104819151, LOC104819180, LOC104819181, LOC104819184, LOC104819203, LOC104819217, LOC104819224, LOC104819233, LOC104819237, LOC104819239, LOC104819241, LOC104819248, LOC104819250, LOC104819259, LOC104819263, LOC104819284, LOC104819317, LOC104819319, LOC104819322, LOC104819325, LOC104819326, LOC104819327, LOC104819337, LOC104819350,
LOC104819356, LOC104819392, LOC104819409, LOC104819422, LOC104819441, LOC104819448, LOC104819462, LOC104819505, LOC104819507, LOC104819517, LOC104819541, LOC104819543, LOC104819573, LOC104819594, LOC104819659, LOC104819676, LOC104819699, LOC104819724, LOC104819748, LOC104819749, LOC104819751, LOC104819797, LOC104819801, LOC104819806, LOC104819818,
LOC104819825, LOC104819839, LOC104819845, LOC104819860, LOC104819865, LOC104819928, LOC104819930, LOC104819945, LOC104819996, LOC104820019, LOC104820024, LOC104820026, LOC104820034, LOC104820052, LOC104820087, LOC104820092, LOC104820096, LOC104820118, LOC104820152, LOC104820153, LOC104820165, LOC104820169, LOC104820180, LOC104820195, LOC104820199,
LOC104820209, LOC104820211, LOC104820232, LOC104820247, LOC104820248, LOC104820265, LOC104820266, LOC104820275, LOC104820291, LOC104820309, LOC104820313, LOC104820317, LOC104820326, LOC104820360, LOC104820361, LOC104820367, LOC104820368, LOC104820387, LOC104820431, LOC104820446, LOC104820496, LOC104820511, LOC104820513, LOC104820558, LOC104820568,
LOC104820574, LOC104820589, LOC104820590, LOC104820599, LOC104820618, LOC104820620, LOC104820626, LOC104820629, LOC104820637, LOC104820638, LOC104820645, LOC104820660, LOC104820676, LOC104820692, LOC104820695, LOC104820717, LOC104820721, LOC104820731, LOC104820735, LOC104820741, LOC104820749, LOC104820761, LOC104820762, LOC104820766, LOC104820773,
LOC104820776, LOC104820791, LOC104820798, LOC104820811, LOC104820813, LOC104820816, LOC104820849, LOC104820853, LOC104820857, LOC104820859, LOC104820867, LOC104820889, LOC104820891, LOC104820893, LOC104820965, LOC104820978, LOC104820979, LOC104821013, LOC104821035, LOC104821062, LOC104821063, LOC104821113, LOC104821131, LOC104821172, LOC104821198,
LOC104821218, LOC104821238, LOC104821239, LOC104821246, LOC104821261, LOC104821291, LOC104821294, LOC104821299, LOC104821301, LOC104821313, LOC104821315, LOC104821321, LOC104821327, LOC104821332, LOC104821339, LOC104821341, LOC104821342, LOC104821344, LOC104821346, LOC104821348, LOC104821349, LOC104821350, LOC104821351, LOC104821383, LOC104821384,
LOC104821388, LOC104821419, LOC104821438, LOC104821461, LOC104821469, LOC104821477, LOC104821481, LOC104821496, LOC104821506, LOC104821530, LOC104821542, LOC104821545, LOC104821547, LOC104821550, LOC104821557, LOC104821562, LOC104821572, LOC104821578, LOC104821581, LOC104821585, LOC104821586, LOC104821602, LOC104821610, LOC104821611, LOC104821614,
LOC104821634, LOC104821679, LOC104821682, LOC104821721, LOC104821723, LOC104821729, LOC104821746, LOC104821758, LOC104821784, LOC104821790, LOC104821823, LOC104821850, LOC104821870, LOC104821875, LOC104821931, LOC104821939, LOC104821950, LOC104821997, LOC104822015, LOC104822021, LOC104822033, LOC104822047, LOC104822049, LOC104822053, LOC104822067,
LOC104822079, LOC104822098, LOC104822152, LOC104822164, LOC104822166, LOC104822169, LOC104822189, LOC104822191, LOC104822208, LOC104822219, LOC104822226, LOC104822246, LOC104822247, LOC104822255, LOC104822266, LOC104822311, LOC104822313, LOC104822362, LOC104822397, LOC104822409, LOC104822419, LOC104822426, LOC104822438, LOC104822448, LOC104822455,
LOC104822488, LOC104822514, LOC104822515, LOC104822517, LOC104822519, LOC104822539, LOC104822557, LOC104822614, LOC104822616, LOC104822636, LOC104822652, LOC104822660, LOC104822675, LOC104822680, LOC104822757, LOC104822764, LOC104822803, LOC104822804, LOC104822805, LOC104822807, LOC104822816, LOC104822824, LOC104822826, LOC104822863, LOC104822864,
LOC104822873, LOC104822899, LOC104822904, LOC104822906, LOC104822927, LOC104822928, LOC104822942, LOC104822952, LOC104822966, LOC104822987, LOC104823025, LOC104823028, LOC104823056, LOC104823069, LOC104823088, LOC104823110, LOC104823111, LOC104823112, LOC104823119, LOC104823121, LOC104823150, LOC104823157, LOC104823165, LOC104823221, LOC104823222,
LOC104823248, LOC104823262, LOC104823268, LOC104823283, LOC104823294, LOC104823296, LOC104823308, LOC104823315, LOC104823336, LOC104823340, LOC104823359, LOC104823366, LOC104823371, LOC104823389, LOC104823401, LOC104823423, LOC104823432, LOC104823438, LOC104823466, LOC104823473, LOC104823498, LOC104823508, LOC104823526, LOC104823543, LOC104823572,
LOC104823578, LOC104823582, LOC104823586, LOC104823602, LOC104823616, LOC104823622, LOC104823651, LOC104823654, LOC104823663, LOC104823736, LOC104823737, LOC104823751, LOC104823772, LOC104823799, LOC104823802, LOC104823826, LOC104823830, LOC104823897, LOC104823900, LOC104823959, LOC104824005, LOC104824034, LOC104824058, LOC104824060, LOC104824062,
LOC104824065, LOC104824094, LOC104824125, LOC104824131, LOC104824163, LOC104824164, LOC104824191, LOC104824219, LOC104824225, LOC104824259, LOC104824277, LOC104824299, LOC104824309, LOC104824314, LOC104824370, LOC104824377, LOC104824387, LOC104824456, LOC104824485, LOC104824499, LOC104824502, LOC104824520, LOC104824532, LOC104824533, LOC104824537,
LOC104824539, LOC104824547, LOC104824554, LOC104824574, LOC104824575, LOC104824580, LOC104824586, LOC104824663, LOC104824672, LOC104824784, LOC104824785, LOC104824788, LOC104824813, LOC104824826, LOC104824831, LOC104824882, LOC104824886, LOC104824913, LOC104824939, LOC104824970, LOC104825030, LOC104825035, LOC104825074, LOC104825079, LOC104825080,
LOC104825081, LOC104825096, LOC104825101, LOC104825194, LOC104825200, LOC104825236, LOC104825258, LOC104825287, LOC104825291, LOC104825307, LOC104825308, LOC104825321, LOC104825330, LOC104825333, LOC104825338, LOC104825342, LOC104825367, LOC104825379, LOC104825390, LOC104825419, LOC104825508, LOC104825512, LOC104825516, LOC104825535, LOC104825546,
LOC104825620, LOC104825642, LOC104825666, LOC104825685, LOC104825714, LOC104825733, LOC104825741, LOC104825744, LOC104825745, LOC104825759, LOC104825769, LOC104825770, LOC104825781, LOC104825785, LOC104825794, LOC104825816, LOC104825820, LOC104825828, LOC104825844, LOC104825871, LOC104825877, LOC104825889, LOC104825894, LOC104825913, LOC104825966,
LOC104826006, LOC104826056, LOC104826076, LOC104826077, LOC104826090, LOC104826093, LOC104826128, LOC104826138, LOC104826155, LOC104826162, LOC104826170, LOC104826266, LOC104826304, LOC104826309, LOC104826320, LOC104826328, LOC104826351, LOC104826359, LOC104826365, LOC104826378, LOC104826388, LOC104826404, LOC104826443, LOC104826454, LOC104826457,
LOC104826471, LOC104826498, LOC104826504, LOC104826552, LOC104826560, LOC104826570, LOC104826592, LOC104826621, LOC104826630, LOC104826717, LOC104826718, LOC104826748, LOC104826764, LOC104826766, LOC104826769, LOC104826777, LOC104826781, LOC104826794, LOC104826816, LOC104826827, LOC104826837, LOC104826871, LOC104826916, LOC104826959, LOC104826961,
LOC104826984, LOC104826997, LOC104826998, LOC104827002, LOC104827015, LOC104827045, LOC104827071, LOC104827083, LOC104827093, LOC104827106, LOC104827108, LOC104827162, LOC104827165, LOC104827193, LOC104827218, LOC104827234, LOC104827251, LOC104827263, LOC104827279, LOC104827310, LOC104827314, LOC104827333, LOC104827339, LOC104827342, LOC104827384,
LOC104827387, LOC104827390, LOC104827401, LOC104827402, LOC104827407, LOC104827441, LOC104827451, LOC104827477, LOC104827483, LOC104827484, LOC104827491, LOC104827573, LOC104827578, LOC104827599, LOC104827603, LOC104827657, LOC104827676, LOC104827686, LOC104827699, LOC104827705, LOC104827710, LOC104827730, LOC104827740, LOC104827741, TRNAL-AAG,
TRNAL-CAG, TRNAL-UAG, TRNAP-AGG, TRNAP-CGG, TRNAP-UGG, TRNAQ-CUG, TRNAR-UCU, TRNAS-GCU, TRNAT-AGU, TRNAV-CAC, TRNAV-UAC

Regulon: LOC104820756 targets
Product: dehydration-responsive element-binding protein 2G
